FMN biosynthesis in Brachybacterium faecium DSM 4810

Class: Cofactor biosynthesis. Proteins placed by automatic annotation (unreviewed entries).

Sub-pathway: FMN from riboflavin (ATP route)
Step 1 of 1: riboflavin kinase (EC 2.7.1.26); FAD synthase (EC 2.7.7.2). Genes: Bfae_10360 (C7MBB1)
  riboflavin + ATP = FMN + ADP + H(+) [RHEA:14357]
  FMN + ATP + H(+) = FAD + diphosphate [RHEA:17237]
